MapMan bin: Cell wall organisation > hemicellulose > heteromannan > modification and degradation
Species: Dioscorea dumetorum
Database: MapMan bin assignment (PLAZA 5.0)
Identifier: 21.2.3.2
Parent bin: Cell wall organisation > hemicellulose > heteromannan
Child terms with annotated genes: Cell wall organisation > hemicellulose > heteromannan > modification and degradation > mannan O-acetyltransferase (MOAT) (16); Cell wall organisation > hemicellulose > heteromannan > modification and degradation > endo-beta-1,4-mannanase (25)

Cell wall organisation > hemicellulose > heteromannan > modification and degradation > mannan O-acetyltransferase (MOAT) (16):
- DDU887G0004
- DDU796G0009
- DDU796G0001
- DDU314G0463
- DDU802G0006
- DDU321G0014
- DDU879G0267
- DDU613G0710
- DDU796G0004
- DDU613G0210
- DDU029G0112
- DDU613G0535
- DDU891G0005
- DDU879G0572
- DDU721G0010
- DDU802G0002

Cell wall organisation > hemicellulose > heteromannan > modification and degradation > endo-beta-1,4-mannanase (25):
- DDU524G0434
- DDU245G0022
- DDU237G0019
- DDU246G0012
- DDU613G0506
- DDU256G0098
- DDU521G0038
- DDU755G0010
- DDU236G0007
- DDU027G0124
- DDU228G0013
- DDU059G0277
- DDU754G0003
- DDU314G0343
- DDU272G0586
- DDU556G0156
- DDU501G0026
- DDU096G0013
- DDU347G0004
- DDU739G0513
- DDU556G0085
- DDU347G0005
- DDU272G0095
- DDU779G0003
- DDU272G0207
